LPS lipid A biosynthesis in Paraburkholderia franconis

Class: Bacterial outer membrane biogenesis. Proteins placed by automatic annotation (unreviewed entries).

Member: UDP-N-acetylglucosamine diphosphorylase (EC 2.7.7.23); glucosamine-1-phosphate N-acetyltransferase (EC 2.3.1.157). Genes: glmU (GCT13_16765, A0A7X1TGQ4)
  N-acetyl-alpha-D-glucosamine 1-phosphate + UTP + H(+) = UDP-N-acetyl-alpha-D-glucosamine + diphosphate [RHEA:13509]
  alpha-D-glucosamine 1-phosphate + acetyl-CoA = N-acetyl-alpha-D-glucosamine 1-phosphate + CoA + H(+) [RHEA:13725]
Member: UDP-3-O-(3-hydroxymyristoyl)glucosamine N-acyltransferase (EC 2.3.1.191). Genes: lpxD (GCT13_09910, A0A7X1N8C0)
  a UDP-3-O-[(3R)-3-hydroxyacyl]-alpha-D-glucosamine + a (3R)-hydroxyacyl-[ACP] = a UDP-2-N,3-O-bis[(3R)-3-hydroxyacyl]-alpha-D-glucosamine + holo-[ACP] + H(+) [RHEA:53836]
Member: lipid-A-disaccharide synthase (EC 2.4.1.182). Genes: lpxB (GCT13_09895, A0A7X1TFC1)
  a lipid X + a UDP-2-N,3-O-bis[(3R)-3-hydroxyacyl]-alpha-D-glucosamine = a lipid A disaccharide + UDP + H(+) [RHEA:67828]
